Glycogen biosynthesis in Pararobbsia silviterrae

Class: Glycan biosynthesis. Proteins placed by automatic annotation (unreviewed entries).

Member: glucose-1-phosphate adenylyltransferase (EC 2.7.7.27). Genes: glgC (D7S86_16820, A0A494XS87)
  alpha-D-glucose 1-phosphate + ATP + H(+) = ADP-alpha-D-glucose + diphosphate [RHEA:12120]
Member: starch synthase (EC 2.4.1.21). Genes: glgA (D7S86_16825, A0A494XZ67), glgA (D7S86_05995, A0A494YC25)
  [(1->4)-alpha-D-glucosyl](n) + ADP-alpha-D-glucose = [(1->4)-alpha-D-glucosyl](n+1) + ADP + H(+) [RHEA:18189]
Other members. Genes: glgB (D7S86_05980, A0A494Y5B9)
